L-cysteine biosynthesis in Ileibacterium valens

Class: Amino-acid biosynthesis. Proteins placed by automatic annotation (unreviewed entries).

Sub-pathway: L-cysteine from L-serine
Step 2 of 2: cysteine synthase (EC 2.5.1.47). Genes: BO222_07340 (A0A1U7NFJ6)
  O-acetyl-L-serine + hydrogen sulfide = L-cysteine + acetate [RHEA:14829]
